One subsystem of fwgem Scytosiphon promiscuus MALE, a genome-scale metabolic model of Scytosiphon promiscuus: 4 reactions and 9 genes.

1. 5,10-Methylenetetrahydrofolate:3-methyl-2-oxobutanoate
   a 5,10-methylenetetrahydrofolate + 3-methyl-2-oxobutanoate + H2O <-> 2-dehydropantoate + a tetrahydrofolate  (cytosol)
   Genes: (S_promiscuus_M_contig5_14539_1) or (S_promiscuus_M_contig36_11193_1)

2. (R)-Pantoate:NADP+ 2-oxidoreductase
   H+ + 2-dehydropantoate + NADPH -> (R)-pantoate + NADP+  (cytosol)
   Genes: (S_promiscuus_M_contig9_18988_1) or (S_promiscuus_M_contig9_19094_1) or (S_promiscuus_M_contig8_18304_1) or (S_promiscuus_M_contig4_12103_1) or (S_promiscuus_M_contig8_18303_1)

3. (R)-Pantoate:beta-alanine ligase (AMP-forming)
   β-alanine + (R)-pantoate + ATP -> H+ + (R)-pantothenate + diphosphate + AMP  (cytosol)
   Genes: S_promiscuus_M_contig5_14539_1

4. ATP:pantothenate 4'-phosphotransferase
   (R)-pantothenate + ATP -> H+ + (R)-4'-phosphopantothenate + ADP  (cytosol)
   Genes: (S_promiscuus_M_contig10_1285_1) or (S_promiscuus_M_contig1_320_1)

Genes: S_promiscuus_M_contig9_18988_1, S_promiscuus_M_contig9_19094_1, S_promiscuus_M_contig8_18304_1, S_promiscuus_M_contig4_12103_1, S_promiscuus_M_contig8_18303_1, S_promiscuus_M_contig5_14539_1, S_promiscuus_M_contig36_11193_1, S_promiscuus_M_contig10_1285_1, S_promiscuus_M_contig1_320_1

Subsystem: phosphopantothenate biosynthesis I